Pyrimidine metabolism - Aeromonas hydrophila MX16A
KEGG pathway aaj00240
Organism: Aeromonas hydrophila MX16A (Prokaryotes > Bacteria > other Gammaproteobacteria > Aeromonas)
Projected from a reference pathway through KEGG orthologs, so not all of it need apply to this organism.
Class: Metabolism > Nucleotide metabolism

De novo pyrimidine biosynthesis, glutamine (+ PRPP) => UMP (module M00051, complete in this genome)
(1) L-Glutamine => Carbamoyl phosphate. 2 ATP + L-Glutamine + HCO3- + H2O <=> 2 ADP + Orthophosphate + L-Glutamate + Carbamoyl phosphate (R00575, EC 6.3.5.5). Catalysed by carbamoyl-phosphate synthase large subunit: BOQ57_14000; carbamoyl-phosphate synthase small subunit: BOQ57_14005.
(2) Carbamoyl phosphate => N-Carbamoyl-L-aspartate. Carbamoyl phosphate + L-Aspartate <=> Orthophosphate + N-Carbamoyl-L-aspartate (R01397, EC 2.1.3.2). Catalysed by aspartate carbamoyltransferase catalytic subunit: BOQ57_21285; aspartate carbamoyltransferase regulatory subunit: BOQ57_21290.
(3) N-Carbamoyl-L-aspartate <=> (S)-Dihydroorotate. (S)-Dihydroorotate + H2O <=> N-Carbamoyl-L-aspartate (R01993, EC 3.5.2.3). Catalysed by dihydroorotase: BOQ57_13330, BOQ57_20430.
(4) (S)-Dihydroorotate <=> Orotate. (S)-Dihydroorotate + Quinone <=> Orotate + Hydroquinone (R01868, EC 1.3.5.2). Catalysed by dihydroorotate dehydrogenase: BOQ57_10830.
(5) Orotate + 5-Phospho-alpha-D-ribose 1-diphosphate <=> Orotidine 5'-phosphate. Orotidine 5'-phosphate + Diphosphate <=> Orotate + 5-Phospho-alpha-D-ribose 1-diphosphate (R01870, EC 2.4.2.10). Catalysed by orotate phosphoribosyltransferase: BOQ57_21780.
(6) Orotidine 5'-phosphate => UMP. Orotidine 5'-phosphate <=> UMP + CO2 (R00965, EC 4.1.1.23). Catalysed by orotidine-5'-phosphate decarboxylase: BOQ57_08895.

Pyrimidine deoxyribonucleotide biosynthesis, UDP => dTTP (module M00938, complete in this genome)
(1) UDP => dUDP. dUDP + Thioredoxin disulfide + H2O <=> Thioredoxin + UDP (R02018, EC 1.17.4.1). Catalysed by ribonucleoside-diphosphate reductase alpha chain: BOQ57_04320, BOQ57_10600; ribonucleoside-diphosphate reductase beta chain: BOQ57_10595.
(2) dUDP <=> dUTP. ATP + dUDP <=> ADP + dUTP (R02331, EC 2.7.4.6). Catalysed by nucleoside-diphosphate kinase: BOQ57_08605.
(3) dUTP => dUMP. dUTP + H2O <=> dUMP + Diphosphate (R02100, EC 3.6.1.23). Catalysed by dUTP diphosphatase: BOQ57_00660.
(4) dUMP => dTMP. dUMP + 5,10-Methylenetetrahydrofolate <=> Dihydrofolate + dTMP (R02101, EC 2.1.1.45). Catalysed by thymidylate synthase: BOQ57_03310.
(5) dTMP => dTDP. ATP + dTMP <=> ADP + dTDP (R02094, EC 2.7.4.9). Catalysed by dTMP kinase: BOQ57_11035.
(6) dTDP <=> dTTP. ATP + dTDP <=> ADP + dTTP (R02093, EC 2.7.4.6). Catalysed by nucleoside-diphosphate kinase: BOQ57_08605.

Pyrimidine ribonucleotide biosynthesis, UMP => UDP/UTP,CDP/CTP (module M00052, complete in this genome)
(1) UMP <=> UDP. ATP + UMP <=> ADP + UDP (R00158, EC 2.7.4.22). Catalysed by uridylate kinase: BOQ57_05705.
(2) UDP <=> UTP. ATP + UDP <=> ADP + UTP (R00156, EC 2.7.4.6). Catalysed by nucleoside-diphosphate kinase: BOQ57_08605.
(3) UTP => CTP. ATP + UTP + Ammonia <=> ADP + Orthophosphate + CTP (R00571, EC 6.3.4.2). Catalysed by CTP synthase: BOQ57_04060. Alternatively: ATP + UTP + L-Glutamine + H2O <=> ADP + Orthophosphate + CTP + L-Glutamate (R00573, EC 6.3.4.2). Catalysed by CTP synthase: BOQ57_04060.
(4) CTP <=> CDP. ATP + CDP <=> ADP + CTP (R00570, EC 2.7.4.6). Catalysed by nucleoside-diphosphate kinase: BOQ57_08605.

Deoxyribonucleotide biosynthesis, ADP/GDP/CDP/UDP => dATP/dGTP/dCTP/dUTP (module M00053, complete in this genome)
(1) ADP => dADP. dADP + Thioredoxin disulfide + H2O <=> Thioredoxin + ADP (R02017, EC 1.17.4.1). Catalysed by ribonucleoside-diphosphate reductase alpha chain: BOQ57_04320, BOQ57_10600; ribonucleoside-diphosphate reductase beta chain: BOQ57_10595.
(2) dADP => dATP. ATP + dADP <=> ADP + dATP (R01137, EC 2.7.4.6). Catalysed by nucleoside-diphosphate kinase: BOQ57_08605.
(3) New starting compound: GDP => dGDP. dGDP + Thioredoxin disulfide + H2O <=> GDP + Thioredoxin (R02019, EC 1.17.4.1). Catalysed by ribonucleoside-diphosphate reductase alpha chain: BOQ57_04320, BOQ57_10600; ribonucleoside-diphosphate reductase beta chain: BOQ57_10595.
(4) dGDP => dGTP. ATP + dGDP <=> ADP + dGTP (R01857, EC 2.7.4.6). Catalysed by nucleoside-diphosphate kinase: BOQ57_08605.
(5) New starting compound: CDP => dCDP. dCDP + Thioredoxin disulfide + H2O <=> Thioredoxin + CDP (R02024, EC 1.17.4.1). Catalysed by ribonucleoside-diphosphate reductase alpha chain: BOQ57_04320, BOQ57_10600; ribonucleoside-diphosphate reductase beta chain: BOQ57_10595.
(6) dCDP <=> dCTP. ATP + dCDP <=> ADP + dCTP (R02326, EC 2.7.4.6). Catalysed by nucleoside-diphosphate kinase: BOQ57_08605.
(7) New starting compound: UDP => dUDP. Reaction R02018 (BOQ57_04320, BOQ57_10600, BOQ57_10595), as in step 1 of module M00938.
(8) dUDP <=> dUTP. Reaction R02331 (BOQ57_08605), as in step 2 of module M00938.

Further reactions
- 5,6-Dihydrouracil <=> 3-Ureidopropionate. 5,6-Dihydrouracil + H2O <=> 3-Ureidopropionate (R02269, EC 3.5.2.2). Catalysed by dihydropyrimidinase: BOQ57_11825.
- (R)-5,6-Dihydrothymine <=> (R)-3-Ureidoisobutyrate. (R)-5,6-Dihydrothymine + H2O <=> (R)-3-Ureidoisobutyrate (R03055, EC 3.5.2.2). Catalysed by dihydropyrimidinase: BOQ57_11825.
- 3-Oxopropanoate => 3-Hydroxypropanoate. 3-Hydroxypropanoate + NADP+ <=> 3-Oxopropanoate + NADPH + H+ (R09289, EC 1.1.1.-). Catalysed by 3-hydroxy acid dehydrogenase / malonic semialdehyde reductase: BOQ57_02425.
- Uracil => UMP. UMP + Diphosphate <=> Uracil + 5-Phospho-alpha-D-ribose 1-diphosphate (R00966, EC 2.4.2.9). Catalysed by uracil phosphoribosyltransferase: BOQ57_14470.
- UMP => Uridine. UMP + H2O <=> Uridine + Orthophosphate (R00963, EC 3.1.3.5, 3.1.3.-). Catalysed by 5'-nucleotidase: BOQ57_09655, BOQ57_16165; 5'-nucleotidase: BOQ57_13590; 5'/3'-nucleotidase: BOQ57_04090; pyrimidine 5'-nucleotidase: BOQ57_10340; 5'-nucleotidase / UDP-sugar diphosphatase: BOQ57_05005.
- Uridine => UMP. ATP + Uridine <=> ADP + UMP (R00964, EC 2.7.1.48). Catalysed by uridine kinase: BOQ57_11500.
- Uracil <=> Pseudouridine 5'-phosphate. Uracil + D-Ribose 5-phosphate <=> Pseudouridine 5'-phosphate + H2O (R01055, EC 4.2.1.70). Catalysed by pseudouridylate synthase: BOQ57_17430.
- UMP => Uracil. UMP + H2O <=> Uracil + D-Ribose 5-phosphate (R12955, EC 3.2.2.10). Catalysed by pyrimidine/purine-5'-nucleotide nucleosidase: BOQ57_05595.
- Uridine => UMP. UTP + Uridine <=> UDP + UMP (R00967). Catalysed by uridine kinase: BOQ57_11500.
- Uridine => UMP. GTP + Uridine <=> GDP + UMP (R00968, EC 2.7.1.48). Catalysed by uridine kinase: BOQ57_11500.
- Uridine => UMP. ITP + Uridine <=> IDP + UMP (R00970). Catalysed by uridine kinase: BOQ57_11500.
- Uridine => Uracil. Uridine + H2O <=> Uracil + D-Ribose (R01080, EC 3.2.2.3, 3.2.2.8). Catalysed by pyrimidine-specific ribonucleoside hydrolase: BOQ57_07080.
- Uridine <=> Uracil. Uridine + Orthophosphate <=> Uracil + alpha-D-Ribose 1-phosphate (R01876, EC 2.4.2.2, 2.4.2.3). Catalysed by uridine phosphorylase: BOQ57_07070, BOQ57_16230; purine/pyrimidine-nucleoside phosphorylase: BOQ57_11945.
- Uridine => UMP. dGTP + Uridine <=> dGDP + UMP (R01880). Catalysed by uridine kinase: BOQ57_11500.
- Uridine => UMP. dTTP + Uridine <=> dTDP + UMP (R02097). Catalysed by uridine kinase: BOQ57_11500.
- Uridine => UMP. dCTP + Uridine <=> dCDP + UMP (R02327). Catalysed by uridine kinase: BOQ57_11500.
- Uridine => UMP. dUTP + Uridine <=> dUDP + UMP (R02332). Catalysed by uridine kinase: BOQ57_11500.
- dUMP => dUDP. ATP + dUMP <=> ADP + dUDP (R02098, EC 2.7.4.9). Catalysed by dTMP kinase: BOQ57_11035.
- dUMP => Deoxyuridine. dUMP + H2O <=> Deoxyuridine + Orthophosphate (R02102, EC 3.1.3.5, 3.1.3.89, 3.1.3.-). Catalysed by 5'-nucleotidase: BOQ57_09655, BOQ57_16165; 5'-nucleotidase: BOQ57_13590; 5'/3'-nucleotidase: BOQ57_04090; 5'-deoxynucleotidase: BOQ57_12450; pyrimidine 5'-nucleotidase: BOQ57_10340; 5'-nucleotidase / UDP-sugar diphosphatase: BOQ57_05005.
- Deoxyuridine => dUMP. ATP + Deoxyuridine <=> ADP + dUMP (R02099, EC 2.7.1.21). Catalysed by thymidine kinase: BOQ57_08940.
- Deoxyuridine <=> Uracil. Deoxyuridine + Orthophosphate <=> Uracil + 2-Deoxy-D-ribose 1-phosphate (R02484, EC 2.4.2.3, 2.4.2.4). Catalysed by uridine phosphorylase: BOQ57_07070, BOQ57_16230; thymidine phosphorylase: BOQ57_19230.
- dTMP => Thymidine. dTMP + H2O <=> Thymidine + Orthophosphate (R01569, EC 3.1.3.5, 3.1.3.89, 3.1.3.-). Catalysed by 5'-nucleotidase: BOQ57_09655, BOQ57_16165; 5'-nucleotidase: BOQ57_13590; 5'/3'-nucleotidase: BOQ57_04090; 5'-deoxynucleotidase: BOQ57_12450; pyrimidine 5'-nucleotidase: BOQ57_10340; 5'-nucleotidase / UDP-sugar diphosphatase: BOQ57_05005.
- Thymidine => dTMP. ATP + Thymidine <=> ADP + dTMP (R01567, EC 2.7.1.21). Catalysed by thymidine kinase: BOQ57_08940.
- dTMP => Thymine. dTMP + H2O <=> Thymine + 2-Deoxy-D-ribose 1-phosphate (R12956, EC 3.2.2.10). Catalysed by pyrimidine/purine-5'-nucleotide nucleosidase: BOQ57_05595.
- Thymidine <=> Thymine + 2-Deoxy-D-ribose 1-phosphate. Thymidine + Orthophosphate <=> Thymine + 2-Deoxy-D-ribose 1-phosphate (R01570, EC 2.4.2.2, 2.4.2.4). Catalysed by thymidine phosphorylase: BOQ57_19230; purine/pyrimidine-nucleoside phosphorylase: BOQ57_11945.
- dTTP => dTMP. dTTP + H2O <=> dTMP + Diphosphate (R11323, EC 3.6.1.9, 3.6.1.-). Catalysed by nucleoside triphosphate diphosphatase: BOQ57_04055; nucleoside triphosphate pyrophosphatase: BOQ57_01930.
- UTP => UMP. UTP + H2O <=> UMP + Diphosphate (R00662, EC 3.6.1.9, 3.6.1.-). Catalysed by nucleoside triphosphate diphosphatase: BOQ57_04055; nucleoside triphosphate pyrophosphatase: BOQ57_01930; UTP pyrophosphatase: BOQ57_09645.
- UTP => dUTP. UTP + Formate <=> dUTP + CO2 + H2O (R11635, EC 1.1.98.6). Catalysed by ribonucleoside-triphosphate reductase (formate): BOQ57_05980.
- CTP => CMP. CTP + H2O <=> CMP + Diphosphate (R00515, EC 3.6.1.9, 3.6.1.-). Catalysed by nucleoside triphosphate diphosphatase: BOQ57_04055; nucleoside triphosphate pyrophosphatase: BOQ57_01930.
- CMP => Cytosine. CMP + H2O <=> Cytosine + D-Ribose 5-phosphate (R00510, EC 3.2.2.10). Catalysed by pyrimidine/purine-5'-nucleotide nucleosidase: BOQ57_05595.
- Cytosine => Uracil. Cytosine + H2O <=> Uracil + Ammonia (R00974, EC 3.5.4.1). Catalysed by cytosine/creatinine deaminase: BOQ57_00250.
- Cytosine <=> Cytidine. Cytidine + Orthophosphate <=> Cytosine + alpha-D-Ribose 1-phosphate (R02296, EC 2.4.2.2). Catalysed by purine/pyrimidine-nucleoside phosphorylase: BOQ57_11945.
- Cytidine => CMP. ATP + Cytidine <=> ADP + CMP (R00513, EC 2.7.1.48). Catalysed by uridine kinase: BOQ57_11500.
- CMP => Cytidine. CMP + H2O <=> Cytidine + Orthophosphate (R00511, EC 3.1.3.5, 3.1.3.-). Catalysed by 5'-nucleotidase: BOQ57_09655, BOQ57_16165; 5'-nucleotidase: BOQ57_13590; 5'/3'-nucleotidase: BOQ57_04090; pyrimidine 5'-nucleotidase: BOQ57_10340; 5'-nucleotidase / UDP-sugar diphosphatase: BOQ57_05005.
- Cytidine => CMP. UTP + Cytidine <=> UDP + CMP (R00516). Catalysed by uridine kinase: BOQ57_11500.
- CMP <=> CDP. ATP + CMP <=> ADP + CDP (R00512, EC 2.7.4.25). Catalysed by CMP/dCMP kinase: BOQ57_08870.
- dCMP => Deoxycytidine. dCMP + H2O <=> Deoxycytidine + Orthophosphate (R01664, EC 3.1.3.5, 3.1.3.89, 3.1.3.-). Catalysed by 5'-nucleotidase: BOQ57_09655, BOQ57_16165; 5'-nucleotidase: BOQ57_13590; 5'/3'-nucleotidase: BOQ57_04090; 5'-deoxynucleotidase: BOQ57_12450; pyrimidine 5'-nucleotidase: BOQ57_10340; 5'-nucleotidase / UDP-sugar diphosphatase: BOQ57_05005.
- dCMP <=> dCDP. ATP + dCMP <=> ADP + dCDP (R01665, EC 2.7.4.25). Catalysed by CMP/dCMP kinase: BOQ57_08870.
- 2'-Deoxy-5-hydroxymethylcytidine-5'-diphosphate => 2'-Deoxy-5-hydroxymethylcytidine-5'-triphosphate. 2'-Deoxy-5-hydroxymethylcytidine-5'-diphosphate + ATP <=> 2'-Deoxy-5-hydroxymethylcytidine-5'-triphosphate + ADP (R00139, EC 2.7.4.6). Catalysed by nucleoside-diphosphate kinase: BOQ57_08605.
- Deoxycytidine => Deoxyuridine. Deoxycytidine + H2O <=> Deoxyuridine + Ammonia (R02485, EC 3.5.4.5). Catalysed by cytidine deaminase: BOQ57_09315.
- dCTP => dUTP. dCTP + H2O <=> dUTP + Ammonia (R02325, EC 3.5.4.13). Catalysed by dCTP deaminase: BOQ57_11495.
- Cytidine => CMP. GTP + Cytidine <=> GDP + CMP (R00517, EC 2.7.1.48). Catalysed by uridine kinase: BOQ57_11500.
- Cytidine => CMP. dATP + Cytidine <=> dADP + CMP (R01548). Catalysed by uridine kinase: BOQ57_11500.
- Cytidine => Uridine. Cytidine + H2O <=> Uridine + Ammonia (R01878, EC 3.5.4.5). Catalysed by cytidine deaminase: BOQ57_09315.
- Cytidine => CMP. dGTP + Cytidine <=> dGDP + CMP (R02091). Catalysed by uridine kinase: BOQ57_11500.
- Cytidine => Cytosine. Cytidine + H2O <=> Cytosine + D-Ribose (R02137, EC 3.2.2.8). Catalysed by pyrimidine-specific ribonucleoside hydrolase: BOQ57_07080.
- Cytidine => CMP. dCTP + Cytidine <=> dCDP + CMP (R02371). Catalysed by uridine kinase: BOQ57_11500.
- Cytidine => CMP. dUTP + Cytidine <=> dUDP + CMP (R02372). Catalysed by uridine kinase: BOQ57_11500.
- CTP => dCTP. CTP + Formate <=> dCTP + CO2 + H2O (R11636, EC 1.1.98.6). Catalysed by ribonucleoside-triphosphate reductase (formate): BOQ57_05980.
- 5-Methylcytosine => Thymine. 5-Methylcytosine + H2O <=> Thymine + Ammonia (R01411, EC 3.5.4.1). Catalysed by cytosine/creatinine deaminase: BOQ57_00250.
- 2',3'-Cyclic UMP => 3'-UMP. 2',3'-Cyclic UMP + H2O <=> 3'-UMP (R03538, EC 3.1.4.16). Catalysed by 2',3'-cyclic-nucleotide 2'-phosphodiesterase / 3'-nucleotidase: cpdB (BOQ57_02705).
- 3'-UMP => Uridine. 3'-UMP + H2O <=> Uridine + Orthophosphate (R01877, EC 3.1.3.6). Catalysed by 2',3'-cyclic-nucleotide 2'-phosphodiesterase / 3'-nucleotidase: cpdB; 5'/3'-nucleotidase: BOQ57_04090.
- 2',3'-Cyclic CMP => 3'-CMP. 2',3'-Cyclic CMP + H2O <=> 3'-CMP (R03929, EC 3.1.4.16). Catalysed by 2',3'-cyclic-nucleotide 2'-phosphodiesterase / 3'-nucleotidase: cpdB.
- 3'-CMP => Cytidine. 3'-CMP + H2O <=> Cytidine + Orthophosphate (R02370, EC 3.1.3.6). Catalysed by 2',3'-cyclic-nucleotide 2'-phosphodiesterase / 3'-nucleotidase: cpdB; 5'/3'-nucleotidase: BOQ57_04090.

Compounds on the reference map, across all species
UDP; DNA; RNA; CMP; CTP; L-Glutamine; UTP; Urea; beta-Alanine; UMP; Uracil; CDP; 5-Phospho-alpha-D-ribose 1-diphosphate; Carbamoyl phosphate; Thymine; Thymidine; 3-Oxopropanoate; dCMP; Orotate; Uridine; (S)-Dihydroorotate; dTDP; dTMP; dUMP; Cytosine; Malonate; 5,6-Dihydrouracil; N-Carbamoyl-L-aspartate; dCTP; dTTP; dUTP; Cytidine; Deoxyuridine; 2-Deoxy-D-ribose 1-phosphate; dCDP; Barbiturate; Deoxycytidine; 3',5'-Cyclic CMP; 3-Hydroxypropanoate; Orotidine 5'-phosphate; Pseudouridine 5'-phosphate; (R)-3-Amino-2-methylpropanoate; dUDP; 3'-UMP; Carbamate; Pseudouridine; Methylmalonate; 2',3'-Cyclic CMP; 2',3'-Cyclic UMP; 5-Methylcytosine; 3-Ureidopropionate; 5-Hydroxymethyldeoxycytidylate; 5-Methylbarbiturate; 3'-CMP; P1,P4-Bis(5'-uridyl) tetraphosphate; 2'-Deoxy-5-hydroxymethylcytidine-5'-diphosphate; 2'-Deoxy-5-hydroxymethylcytidine-5'-triphosphate; 3-Oxo-3-ureidopropanoate; (Z)-3-Ureidoacrylate peracid; (Z)-3-Peroxyaminoacrylate; Aminoacrylate; Ureidoacrylate; 3-Oxo-3-ureidoisobutyrate; (R)-5,6-Dihydrothymine; (R)-3-Ureidoisobutyrate; 3',5'-Cyclic UMP

Modules complete in this genome
- De novo pyrimidine biosynthesis, glutamine (+ PRPP) => UMP (M00051)
- Pyrimidine ribonucleotide biosynthesis, UMP => UDP/UTP,CDP/CTP (M00052)
- Deoxyribonucleotide biosynthesis, ADP/GDP/CDP/UDP => dATP/dGTP/dCTP/dUTP (M00053)
- Pyrimidine deoxyribonucleotide biosynthesis, UDP => dTTP (M00938)

Related pathways
- Pentose phosphate pathway; Arginine biosynthesis; Alanine, aspartate and glutamate metabolism; Valine, leucine and isoleucine degradation; beta-Alanine metabolism
